Aromatic Compound degradation in Mycobacterium minnesotense DSM 45633
Subsystem of EMBL GEMs Mycobacterium minnesotense DSM 45633, a genome-scale metabolic model of Mycobacterium minnesotense DSM 45633. It holds 5 reactions and 2 genes.
The model file names no subsystems; reactions are grouped by the subsystem or pathway that their identifiers have in BiGG, VMH, KEGG or MetaCyc, so a group may be only a fragment of its pathway.

1. Benzyl alcohol dehydrogenase, EC 1.1.1.90
   NAD+ + Benzyl alcohol ⇌ H+ + NADH + Benzaldehyde  (cytosol)
   Genes: WP_083025996.1

2. Benzaldehyde dehydrogenase, EC 1.2.1.29
   H2O + NAD+ + Benzaldehyde → 2 H+ + NADH + Benzoate  (cytosol)

3. Succinyl:benzoate CoA transferase
   4 H+ + Succinyl-CoA + Benzoate ⇌ Succinate + Benzoyl-CoA  (cytosol)
   Genes: WP_083025760.1

4. Succinyl:4-hydroxybenzoate CoA transferase
   4-Hydroxybenzoate + Succinyl-CoA ⇌ Succinate + 4 hydroxybenoyl CoA  (cytosol)
   Genes: WP_083025760.1

5. 4-hydroxybenzoylCoA reducatse
   6 H+ + 4 hydroxybenoyl CoA + Ferredoxin (reduced form 4:2) → H2O + Benzoyl-CoA + Ferredoxin (oxidized form 4:2)  (cytosol)

Genes: WP_083025996.1, WP_083025760.1